Pathway: RNA polymerase - Flavisolibacter tropicus
KEGG pathway fla03020
Organism: Flavisolibacter tropicus (Prokaryotes > Bacteria > Bacteroidota > Flavisolibacter)
Projected from a reference pathway through KEGG orthologs, so not all of it need apply to this organism.
Class: Genetic Information Processing > Transcription

Genes:
  rpoB (SY85_22350): DNA-directed RNA polymerase subunit beta [K03043; EC 2.7.7.6]
  SY85_22355: DNA-directed RNA polymerase subunit beta' [K03046; EC 2.7.7.6]
  SY85_06950: DNA-directed RNA polymerase subunit alpha [K03040; EC 2.7.7.6]
